A KEGG organism pathway
Organism: Kwoniella bestiolae (Eukaryotes > Fungi > Basidiomycetes > Tremellomycetes)
The steps and any description are KEGG's general ones. This genome's genes are matched to them by orthology.

[Genes]
I302_102200 (30205288): (RefSeq) uncharacterized protein [K00654; EC 2.3.1.50]
I302_103061 (30206158): (RefSeq) uncharacterized protein [K00654; EC 2.3.1.50]
I302_101684 (30204760): (RefSeq) uncharacterized protein [K00720; EC 2.4.1.80]
I302_101002 (30208778): (RefSeq) uncharacterized protein [K01372; EC 3.4.22.40]
I302_104522 (30207627): serine/threonine-protein phosphatase 2A regulatory subunit A [K03456]
I302_101162 (30208936): serine/threonine-protein phosphatase 2A regulatory subunit B [K04354]
I302_107661 (30210999): (RefSeq) serine\/threonine-protein phosphatase PP2A catalytic subunit [K04382; EC 3.1.3.16]
I302_107246 (30211418): (RefSeq) uncharacterized protein [K04708; EC 1.1.1.102]
I302_102061 (30205145): serine/threonine-protein phosphatase 2A regulatory subunit B' [K11584]

This pathway is Cornified envelope formation - Kwoniella bestiolae.
KEGG pathway kbi04382
Class: Organismal Systems > Development and regeneration
